CTP biosynthesis via de novo pathway in Candidatus Finniella inopinata

Class: Pyrimidine metabolism. Proteins placed by automatic annotation (unreviewed entries).

Sub-pathway: UDP from UMP (UMPK route)
Step 1 of 1: UMP kinase (EC 2.7.4.22). Genes: pyrH (EQU50_05745, A0A4Q7DIV0)
  UMP + ATP = UDP + ADP [RHEA:24400]

Sub-pathway: CTP from UDP
Step 2 of 2: CTP synthase (glutamine hydrolyzing) (EC 6.3.4.2). Genes: pyrG (EQU50_01365, A0A4Q7DIU4)
  UTP + L-glutamine + ATP + H2O = CTP + L-glutamate + ADP + phosphate + 2 H(+) [RHEA:26426]
  UTP + NH4(+) + ATP = CTP + ADP + phosphate + 2 H(+) [RHEA:16597]
  L-glutamine + H2O = L-glutamate + NH4(+) [RHEA:15889]
